# Chromatin organisation > post-translational histone modification > histone deacetylation > HD1 histone deacetylase family > class-II histone deacetylase

Organism: Erigeron canadensis
Source: MapMan bin assignment (PLAZA 5.0)

Genes assigned to this bin (7):
- ECA232G0502
- ECA232G3750
- ECA232G4339
- ECA232G4674
- ECA238G2405
- ECA240G4797
- ECA247G0276

Identifier: 12.3.2.1.2
Parent bin: Chromatin organisation > post-translational histone modification > histone deacetylation > HD1 histone deacetylase family
